2817476.3 (emmamglass/ProbioticsAndWomensHealth): Reactions with no subsystem
Organism: Bacillus sanguinis
109 reactions and 240 genes.
Gene identifiers with a prefix, such as sgn:SGRA_0649, appear to be sequence matches in KEGG and can belong to other species.

reaction | equation | compartment | EC | gene rule | PMID
ATP:N-acetyl-D-glucosamine 1-phosphotransferase | N-Acetyl-beta-D-glucosamine + ATP <-> 2-acetamido-2-deoxy-1-O-phosphonato-alpha-D-glucopyranose + ADP + H+ | cytosol | 2.7.1.162 | sgn:SGRA_0649 or rva:Rvan_3095 or ceg:D0C16_11940 | -
2-Acylglycerol Acylhydrolase | 2-Glyceride + H2O <-> Carboxylic acid + H+ + Glycerol | cytosol | 3.1.1.23 | zga:ZOBELLIA_4475 or smaz:LH19_02570 or hyf:DTO96_102071 | -
Monocarboxylic acid amide amidohydrolase | Monocarboxylic acid amide + H2O <-> NH3 + Carboxylic acid | cytosol | 3.5.1.4 | bcz:BCE33L2342 or vei:Veis_0353 or lagg:B0E33_10030 or bwd:CT694_11220 or fbt:D770_25305 | -
cardiolipin synthase (periplasmic, n-C18:0) | 2 Phosphatidylglycerol dioctadecanoyl <-> Glycerol + cardiolipin tetraoctadecanoyl | cytosol | - | - | -
cardiolipin hydrolase (periplasm, n-C18:0) | cardiolipin tetraoctadecanoyl + H2O <-> 1,2-dioctadecanoyl-sn-glycerol 3-phosphate + Phosphatidylglycerol dioctadecanoyl | cytosol | - | - | -
Phospholipase A2 (phosphatidate, n-C18:0) (periplasm) | H2O + 1,2-dioctadecanoyl-sn-glycerol 3-phosphate <-> 2 H+ + ocdca + 1-octadecanoyl-sn-glycerol 3-phosphate | cytosol | 3.1.1.4 | - | -
Lysophospholipase L1 (2-acylglycerophosphotidate, n-C18:0) (periplasm) | 1-octadecanoyl-sn-glycerol 3-phosphate + H2O <-> H+ + Glycerol-3-phosphate + ocdca | cytosol | 3.1.1.5 | - | -
Phosphatidylglycerol synthase (n-C14:0) | Glycerol-3-phosphate + CDP-1,2-ditetradecanoylglycerol <-> Phosphatidylglycerophosphate ditetradecanoyl + CMP | cytosol | 2.7.8.5 | - | -
Lipid composition | 0.005 Phosphatidylglycerophosphate dihexadecanoyl + 0.005 Diglucosyl-1,2 dipalmitoylglycerol + 0.005 Diglucosyl-1,2 dimyristoylglycerol + 0.005 Monoglucosyl-1,2 dimyristoylglycerol + 0.005 Phosphatidylglycerophosphate ditetradecanoyl + 0.005 Phosphatidylglycerol dioctadecanoyl + 0.005 Monoglucosyl-1,2 dipalmitoylglycerol -> Lipid | cytosol | - | - | -
Biomass Reaction | 0.4 Protein biosynthesis + 0.15 RNA transcription + 0.05 DNA replication + 0.05 Lipid + 0.2 Cell Wall polymer + 0.2 Cofactor Pool + 20 H2O + 20 ATP -> Biomass + 20 ADP + 20 Phosphate | cytosol | - | - | -
Phosphatidylglycerol synthase (n-C16:0) | Glycerol-3-phosphate + CDP-1,2-dihexadecanoylglycerol <-> CMP + Phosphatidylglycerophosphate dihexadecanoyl | cytosol | 2.7.8.5 | - | -
Lysophospholipase L2 (2-acylglycerophosphotidate, n-C16:0) | 2-hexadecanoyl-sn-glycerol 3-phosphate + H2O <-> 2 H+ + Glycerol-3-phosphate + Palmitate | cytosol | 3.1.1.5 | - | -
myristoyl-glycerol-3-phosphate O-acyltransferase | Glycerol-3-phosphate + Myristoyl-CoA <-> CoA + 1-tetradecanoyl-sn-glycerol 3-phosphate | cytosol | 2.3.1.15 | - | -
myristoyl-1-acylglycerol-3-phosphate O-acyltransferase | 1-tetradecanoyl-sn-glycerol 3-phosphate + H+ + Myristoyl-CoA <-> CoA + 1,2-ditetradecanoyl-sn-glycerol 3-phosphate | cytosol | 2.3.1.51 | - | -
CDP-Diacylglycerol pyrophostatase (n-C14:0) | CDP-1,2-ditetradecanoylglycerol + H2O <-> 1,2-ditetradecanoyl-sn-glycerol 3-phosphate + CMP + H+ | cytosol | 3.6.1.26 | - | -
diacylglycerol kinase (n-C14:0) | 1,2-Diacyl-sn-glycerol ditetradecanoyl + ATP <-> ADP + 1,2-ditetradecanoyl-sn-glycerol 3-phosphate | cytosol | 2.7.1.107 | - | -
fatty acid synthase (n-C18:0) | 2 NADPH + 3 H+ + Malonyl-CoA + Palmitate -> ocdca + H2O + 2 NADP + CoA + CO2 | cytosol | - | - | -
Phospholipase A1 (phosphatidate, n-C16:0) (periplasm) | H2O + 1,2-dihexadecanoyl-sn-glycerol 3-phosphate <-> H+ + Palmitate + 2-hexadecanoyl-sn-glycerol 3-phosphate | cytosol | 3.1.1.32 | - | -
N-Acetylmuramoyl-Ala amidohydrolase | N-Acetylmuramoyl-Ala + H2O <-> N-Acetyl-D-muramoate + L-Alanine | cytosol | 3.5.1.28 | bal:BACI_c18090 or bwd:CT694_25095 or bar:GBAA_0485 or bmyc:DJ92_2285 or bwd:CT694_04990 or bcb:BCB4264_A2300 or bcf:bcf_18050 or bcef:BcrFT9_00808 or bcy:Bcer98_3789 or btf:YBT020_06015 or btl:BALH_4889 or bww:bwei_5723 or pshi:SAMEA2665130_2741 or asm:MOUSESFB_0218 or btm:MC28_0728 or non:NOS3756_29020 or bcy:Bcer98_3768 or btf:YBT020_15410 or bcef:BcrFT9_02823 or bwe:BcerKBAB4_2909 or ban:BA_2594 or bwd:CT694_00860 or bcf:bcf_04610 or bcz:BCE33L4930 or bcef:BcrFT9_00807 or bcz:BCE33L2195 or roc:HF520_02550 or bai:BAA_5501 or beo:BEH_23140 or btro:FJR70_05140 or ban:BA_3893 or dov:DSCO28_44340 or bwd:CT694_14685 or bcy:Bcer98_3449 or gtn:GTNG_0869 or bwd:CT694_17360 or bwd:CT694_04875 or hch:HCH_02886 or bcer:BCK_22205 | -
Protein biosynthesis | 0.5 L-Alanine + 0.25 L-Arginine + 0.5 L-Asparagine + 0.5 L-Aspartate + 0.05 L-Cysteine + 0.25 L-Glutamine + 0.5 L-Glutamate + 0.5 Glycine + 0.05 L-Histidine + 0.5 L-Isoleucine + 0.5 L-Leucine + 0.5 L-Lysine + 0.25 L-Methionine + 0.5 L-Phenylalanine + 0.25 L-Proline + 0.5 L-Serine + 0.5 L-Threonine + 0.05 L-Tryptophan + 0.25 L-Tyrosine + 0.5 L-Valine + H2O + 20 ATP -> Protein biosynthesis + 20 ADP + 20 Phosphate | cytosol | - | - | -
Nicotinate Nucleotide Pyrophosphate Phosphoribosyltransferase Carboxylating | 5 PRPP + 3 Quinolinate + H+ -> 13 CO + 3 Nicotinate ribonucleotide + 6 PPi | cytosol | - | bcef:BcrFT9_03489 | -
dTDPglucose 4-epimerase | dTDPglucose <-> dTDP-galactose | cytosol | 5.1.3.2 | bha:BH2891 or bca:BCE_0561 or pvo:PVOR_15034 or bwe:BcerKBAB4_0257 or bwd:CT694_29260 or bcg:BCG9842_B5373 or btl:BALH_4766 or llm:llmg_0247 | -
[enzyme]-S-sulfanylcysteine:tRNA-uridine sulfurtransferase(ATP-hydrolysing) | tRNA uridine + C15812 + ATP <-> tRNA containing s2U + C15811 + PPi + AMP | cytosol | 2.8.1.4 | bcz:BCE33L4139 or fph:Fphi_1863 | -
Pled | 2 GTP <-> cdiGMP + 2 PPi + 2 H+ | cytosol | 2.7.7.65 | gtl:EP073_00665 or pht:BLM14_10260 or wsu:WS0344 or spdr:G6053_08990 or ric:BA173_06285 or afl:Aflv_1936 or kst:KSMBR1_1896 or ahs:AHALO_1290 or jal:BZG29_10275 or tjr:TherJR_1765 or eaa:I862_02625 or rbh:B4966_01130 or mev:Metev_1159 or mpz:Marpi_0688 or cpaf:C6V80_04745 or mls:MSLAZ_1145 or tmai:FVE67_04085 or geo:Geob_2621 or nap:C3L23_05350 or scl:sce2847 or daf:Desaf_1648 or abq:ABAZ39_19490 or sphn:BV902_20090 or dgg:DGI_2473 or mfz:AOB57_012800 or dba:Dbac_1483 or msz:MSSIH_1362 or mmaz:MmTuc01_3093 or thet:F1847_02820 or pcm:AY601_2202 or ren:EF513_01335 | -
Phosphodiesterase (Misleading) | H2O + cdiGMP <-> 5'-Phosphoguanylyl(3'->5')guanosine + H+ | cytosol | 3.1.4.52 | scot:HBA18_16695 or psm:PSM_A1198 or sks:FCN78_13890 or sbz:A464_1722 or zdf:AN401_00140 or salh:HMF8227_02526 or mad:HP15_p187g91 | -
R05617_c | 14 Farnesylfarnesylgeraniol + 37 1-4-Dihydroxy-2-naphthoate <-> 27 CO2 + 14 PPi + 135 H+ + 47 2dmmq7 | cytosol | - | btf:YBT020_15755 or bcx:BCA_4993 | -
GDP-mannose:D-Glc-beta-(1->4)-Glc-alpha-1-diphospho-ditrans,octacis-undecaprenol 3-alpha-mannosyltransferase | D-Glc-beta-(1->4)-Glc-alpha-1-diphospho-ditrans,octacis-undecaprenol + GDP-mannose <-> D-Man-alpha-(1->3)-D-Glc-beta-(1->4)-D-Glc-alpha-1-diphospho-ditrans,octacis-undecaprenol + GDP | cytosol | 2.4.1.252 | hmc:HYPMC_1765 | -
3'(2'),5'-BISPHOSPHATE-NUCLEOTIDASE-RXN | Adenosine 3-5-bisphosphate + H2O -> Phosphate + AMP | cytosol | 3.1.3.7 | dat:HRM2_10850 or pri:PRIO_2916 or bwd:CT694_24610 or kst:KSMBR1_2007 | -
Atp:L-Selenomethione S-Adenosyltransferase | Selenomethionine + H2O + ATP <-> Se-Adenosylselenomethionine + Phosphate + PPi + H+ | cytosol | 2.5.1.6 | bcg:BCG9842_B0363 | -
O3-Acetyl-L-serine acetate-lyase (adding hydrogen sulfide) | H2S2O3 + O-Acetyl-L-serine + trdrd <-> Acetate + H+ + Sulfite + L-Cysteine + trdox | cytosol | 2.5.1.47, 2.5.1.49 | ban:BA_0067 or bwd:CT694_29040 or cml:BN424_58 or pfla:Pflav_073950 or cbut:ATN24_11125 or bcr:BCAH187_A1954 | -
Hydrogen Sulfide Nadp Oxidoreductase | 3 H2O + NADP + H2S <-> NADPH + 5 H+ + Sulfite | cytosol | - | efal:FH779_11850 or btk:BT9727_4489 or slg:SLGD_00356 | -
O-Succinylhomoserine (Thiol)-Lyase | L-Cysteine + O-Succinyl-L-homoserine -> Cystathionine + Succinate + H+ | cytosol | 2.5.1.48 | btt:HD73_4560 | -
rxn03282 | 5beta-Cholestane-3alpha,7alpha,26-triol + NAD <-> 3alpha,7alpha-Dihydroxy-5beta-cholestan-26-al + NADH + H+ | cytosol | 1.1.1.1 | bcr:BCAH187_A3528 or btk:BT9727_0165 or reh:H16_B1699 or bcz:BCE33L3221 or bca:BCE_2604 or bcx:BCA_2306 or bpe:BP0777 or ene:ENT_01630 or trb:HB776_18375 or bcef:BcrFT9_02038 | -
3alpha,7alpha-Dihydroxy-5beta-cholestan-26-al:NAD+ oxidoreductase | H2O + NAD + 3alpha,7alpha-Dihydroxy-5beta-cholestan-26-al <-> 3alpha,7alpha-Dihydroxy-5beta-cholestanate + NADH + 2 H+ | cytosol | 1.2.1.3 | sld:T261_0279 or btk:BT9727_1176 or bty:Btoyo_0767 or ban:BA_2831 | -
CTP:tRNA cytidylyltransferase | tRNA with a 3' cytidine + CTP <-> tRNA with a 3' CC + PPi + H+ | cytosol | 2.7.7.72 | bwd:CT694_08495 or dto:TOL2_C24950 or cni:Calni_0967 or dap:Dacet_1529 | -
ATP:tRNA adenylyltransferase | tRNA with a 3' CC + ATP <-> tRNA with a 3' CCA end + PPi + H+ | cytosol | 2.7.7.72 | bwd:CT694_08495 or dto:TOL2_C24950 or cni:Calni_0967 or dap:Dacet_1529 | -
(FeFe)-hydrogenase | 2 H+ + 2 Reducedferredoxin <-> H2 + 2 Oxidizedferredoxin | cytosol | 1.12.7.2, 1.12.99.- | barc:AOA65_1904 or mfo:Metfor_0144 or atm:ANT_22050 | -
2-oxoglutarate synthase | CO2 + H+ + Succinyl-CoA + Reducedferredoxin <-> CoA + 2-Oxoglutarate + Oxidizedferredoxin | cytosol | 1.2.7.3 | ban:BA_3909 or bwd:CT694_20335 | -
RXN-11281 | neryl cation <-> alpha-terpinyl cation + H2 | cytosol | - | - | -
RXN-11289 | Isopentenyldiphosphate + DMAPP + H2 <-> PPi + 4 H+ + neryl diphosphate | cytosol | - | - | -
RXN-11280 | neryl diphosphate + 3 H+ <-> neryl cation + PPi | cytosol | - | - | -
RXN-11287 | alpha-terpinyl cation <-> (-)-beta-Phellandrene + H+ | cytosol | - | - | -
Histidinol dehydrogenase | H2O + 2 NAD + L-Histidinol <-> 2 NADH + 3 H+ + L-Histidine | cytosol | 1.1.1.23 | btf:YBT020_07680 or bcv:Bcav_2396 | -
NADH:(quinone-acceptor) oxidoreductase | Vitamin K + NADH + H+ <-> Reduced Vitamin K + NAD | cytosol | 1.6.5.2 | bcz:BCE33L3128 or bmyo:BG05_2706 or bcq:BCQ_4775 or bcz:BCE33L3002 or carg:RSJ17_07535 or law:LACWKB8_1678 or dgi:Desgi_2643 | -
Dolichyl-phosphate-D-mannose:protein O-D-mannosyltransferase | Protein serine + Dolichyl phosphate D-mannose <-> Dolichyl phosphate + O-D-Mannosylprotein + H+ | cytosol | 2.4.1.109 | plen:EIM92_23475 | -
acetyl-CoA:phosphinothricin N-acetyltransferase | L-2-Amino-4-(hydroxymethylphosphinyl)butanoate + Acetyl-CoA <-> N-Acetylphinothricin + CoA + H+ | cytosol | 2.3.1.183 | mmw:Mmwyl1_0493 or vct:JV59_32675 | -
Udp Glucose Nad 6 Oxidoreductase | H2O + NAD + UDP-glucose -> NADH + 4 H+ + UDPglucuronate | cytosol | - | bwd:CT694_27980 | -
Alpha-D-Glucuronate:N-Acetyl-Beta-D-Galactosaminyl-(1->4)-Beta-D-Glucuronosyl-Proteoglycan 3-Beta-Glucuronosyltransferase | N-Acetyl-beta-D-galactosaminyl-(1->4)-beta-D- glucuronosylproteoglycan + UDPglucuronate <-> beta-D-Glucuronosyl-(1->3)-N-acetyl-beta-D-galactosaminyl-(1->4)- beta-D-glucuronosylproteoglycan + UDP | cytosol | 2.4.1.226 | this:HZT40_01845 or ag:BAC00523 | -
(S)-2-Acetolactate pyruvate-lyase (carboxylating) | 2-Hydroxyethyl-ThPP + Pyruvate <-> (2S)-2-hydroxy-2-methyl-3-oxobutanoate + TPP | cytosol | 2.2.1.6 | bwd:CT694_09905 or btk:BT9727_0771 or bcr:BCAH187_A1556 or ban:BA_1418 or btf:YBT020_09665 | -
(S)-2-Aceto-2-hydroxybutanoate pyruvate-lyase (carboxylating) | 2-Oxobutyrate + 2-Hydroxyethyl-ThPP <-> 2-Aceto-2-hydroxybutanoate + TPP | cytosol | 2.2.1.6 | bwd:CT694_09905 or btk:BT9727_0771 or bcr:BCAH187_A1556 or ban:BA_1418 or btf:YBT020_09665 | -
2-Acetolactate pyruvate-lyase (carboxylating) | Pyruvate + 2-Hydroxyethyl-ThPP <-> TPP + ALCTT | cytosol | 2.2.1.6 | bwd:CT694_09905 or btk:BT9727_0771 or bcr:BCAH187_A1556 or ban:BA_1418 or btf:YBT020_09665 | -
4-Carboxy-4-hydroxy-2-oxoadipate hydro-lyase | 4-Carboxy-4-hydroxy-2-oxoadipate <-> 4-Carboxy-2-oxo-3-hexenedioate + H2O | cytosol | 4.2.1.80 | ebw:BWG_0239 or aja:AJAP_01980 | -
2-Propyn-1-al:NAD+ oxidoreductase | 2-Propyn-1-al + H2O + NAD <-> Propynoate + NADH + 2 H+ | cytosol | 1.2.1.3 | sld:T261_0279 or btk:BT9727_1176 or bty:Btoyo_0767 or ban:BA_2831 | -
UDP-glucose:ditrans,octacis-undecaprenyl-phosphate glucose phosphotransferase | (2Z,6Z,10Z,14Z,18Z,22Z,26Z,30Z,34E,38E)-3,7,11,15,19,23,27,31,35,39,43-undecamethyltetratetraconta-2,6,10,14,18,22,26,30,34,38,42-undecaen-1-yl phosphate + UDP-glucose <-> alpha-D-Glucopyranosyl-diphospho-ditrans,octacis-undecaprenol + UMP | cytosol | 2.7.8.31 | pbor:BSF38_00473 or bic:LMTR13_09660 | -
Plastoquinol:oxidized-plastocyanin oxidoreductase | Plastoquinol-9 + 2 Oxidized plastocyanin <-> Plastoquinone A + 2 Reduced plastocyanin + 2 H+ | cytosol | 1.10.9.1 | proc:Ptc2401_01878 | -
Plastoquinol:oxidized-plastocyanin oxidoreductase | Plastoquinol-1 + 2 Oxidized plastocyanin <-> Plastoquinone-1 + 2 H+ + 2 Reduced plastocyanin | cytosol | 1.10.9.1 | proc:Ptc2401_01878 | -
Methanol Hydrogen Peroxide Oxidoreductase | H2O2 + Methanol -> 2 H2O + Formaldehyde | cytosol | 1.11.1.21, 1.11.1.6, 1.11.1.7 | bty:Btoyo_2013 or bcf:bcf_04385 or bwd:CT694_25545 or bcf:bcf_14775 or rsa:RSal33209_0845 or bal:BACI_c11930 | -
menaquinol:O2 oxidoreductase (H+-transporting) | O2 + 2 Menaquinol <-> 2 H2O + 2 mql7 | cytosol | 1.10.3.12 | bcz:BCE33L0611 or bcg:BCG9842_B4601 or bcu:BCAH820_0758 or bcg:BCG9842_B4602 | -
15-cis-phytoene:plastoquinone oxidoreductase | 15-cis-Phytoene + 2 Plastoquinone <-> (6E,10Z,12E,14E,16Z,18E,20E,22Z,26E)-2,6,10,14,19,23,27,31-octamethyldotriaconta-2,6,10,12,14,16,18,20,22,26,30-undecaene + 2 Plastoquinol | cytosol | 1.3.5.5 | bbe:BBR47_19760 | -
R07510 | 15-cis-Phytoene -> 9,9'-Di-cis-zeta-carotene + 4 H+ | cytosol | 1.14.99.- | bbe:BBR47_19760 | -
Fructokinase | ATP + D-Fructose <-> ADP + H+ + D-fructose-6-phosphate | cytosol | 2.7.1.1, 2.7.1.4 | micg:GJV80_01630 or cthm:CFE_0367 | -
2-dehydro-L-idonate:NADP+ 5-oxidoreductase | 2-Dehydro-D-galactonate + NADP <-> 2,5-diketo-D-gluconate + NADPH + H+ | cytosol | 1.1.1.274 | gar:AOZ07_04790 or sbh:SBI_02740 or amyy:YIM_39670 | -
ATP:adenylylsulfate 3'-phosphotransferase | ATP + Adenylylselenate <-> 3'-Phosphoadenylylselenate + ADP + H+ | cytosol | 2.7.1.25 | pmob:HG718_01310 or nmv:NITMOv2_0338 or rpd:RPD_1153 or ctyk:CTK_C12920 or rpc:RPC_4017 or btc:CT43_CH1352 | -
Purine-Nucleoside:Phosphate Ribosyltransferase | Purine + Ribose 1-phosphate -> Nebularine + Phosphate | cytosol | 2.4.2.1 | ban:BA_1483 or ols:Olsu_1422 or btm:MC28_3379 | -
Glucose 6-Phosphate Dehydrogenase (G6P-A) | NADP + 6-O-phosphonato-alpha-D-glucopyranose <-> NADPH + H+ + 6-phospho-D-glucono-1-5-lactone | cytosol | 1.1.1.49 | bcer:BCK_18225 or bkw:BkAM31D_16310 | -
Alpha-Amylase, Amy3, Putative / 1,4-Alpha-D-Glucan Glucanohydrolase, Putative | Starch <-> Dextrin | cytosol | 3.2.1.1 | bwd:CT694_18345 or gtm:GT3921_16030 | -
Aconitate Hydratase, Glyoxysome | Citrate <-> Isocitrate | cytosol | 4.2.1.3 | btt:HD73_3890 | -
1.3.1.10-RXN | Acyl-[acyl-carrier protein] + NADP <-> trans-2,3-Dehydroacyl-[acyl-carrier protein] + NADPH + H+ | cytosol | 1.3.1.10, 1.3.1.104, 1.3.1.39 | bca:BCE_1339 | -
ferreirin:NADP+ oxidoreductase | Dehydroferreirin + NADPH + 2 H+ <-> Ferreirin + NADP | cytosol | 1.3.1.45 | play:DNR44_016845 or btb:BMB171_C2740 | -
Cyanoglycoside glucohydrolase | Cyanoglycoside + H2O <-> Cyanohydrin + D-Glucose | cytosol | 3.2.1.21 | now:GBF35_11770 | -
N-acyl-L-homoserine-lactone lactonohydrolase | N-Acyl-L-homoserine lactone + H2O <-> N-Acyl-L-homoserine + H+ | cytosol | 3.1.1.81 | bal:BACI_c34120 or clt:CM240_0848 or tpx:Turpa_0338 or thio:AYJ59_03215 | -
tRNA-guanine:queuine tRNA-ribosyltransferase | Base Q + tRNA guanine <-> tRNA queuine + Guanine | cytosol | 2.4.2.29 | ban:BA_4647 or psf:PSE_3210 | -
4-(phosphonooxy)threonine:NAD oxidoreductase | NAD + 4-(Phosphonooxy)-threonine -> NADH + CO2 + 3-Amino-2-oxopropyl phosphate | cytosol | 1.1.1.262 | rhj:HZY79_12550 | -
L-Phenylalanine,Tetrahydrobiopterin:Oxygen Oxidoreductase(4-Hydroxylating) | O2 + L-Phenylalanine + Tetrahydrobiopterin -> 4a-Hydroxytetrahydrobiopterin + L-Tyrosine | cytosol | 1.14.16.1 | bwd:CT694_23410 | -
4a-hydroxytetrahydrobiopterin hydro-lyase | 4a-Hydroxytetrahydrobiopterin <-> H2O + Dihydrobiopterin | cytosol | 4.2.1.96 | bce:BC4353 | -
Glycodeoxycholate amidohydrolase | Glycodeoxycholate + H2O <-> Deoxycholate + Glycine | cytosol | 3.5.1.24 | cbf:CLI_2250 | -
Taurodeoxycholate amidohydrolase | Taurodeoxycholate + H2O <-> Taurine + Deoxycholate | cytosol | 3.5.1.24 | cbf:CLI_2250 | -
6-Phospho-Beta-D-Glucosyl-(1->4)-D-Glucose 6-Phosphoglucohydrolase | cellobiose 6-phoshate + H2O <-> beta-D-Glucose + beta-D-Glucose 6-phosphate | cytosol | 3.2.1.86 | ban:BA_5441 | -
Dihydrolipoyllysine-Residue (2-Methylpropanoyl)Transferase, Isovaleryl-Coa Forming | S-(3-Methylbutanoyl)-dihydrolipoamide + CoA <-> Dihydrolipoamide + Isovaleryl-CoA | cytosol | 2.3.1.168 | bcr:BCAH187_A4290 | -
Dihydrolipoamide Dehydrogenase | NAD + Dihydrolipoamide <-> NADH + H+ + Lipoamide | cytosol | 1.8.1.4 | ban:BA_4181 or bwd:CT694_22410 or grc:GI584_10235 or btk:BT9727_2536 | -
PYRUVATEDECARB-RXN | Lipoamide + Pyruvate + H+ -> CO2 + S-Acetyldihydrolipoamide | cytosol | 1.2.4.1 | ban:BA_4184 or ban:BA_4183 or ppd:Ppro_1027 | -
3-Methyl-2-Oxobutanoate:Lipoamide Oxidoreductase(Decarboxylating And Acceptor-2-Methylpropanoylating) | H+ + 3-Methyl-2-oxobutanoate + Lipoamide -> S-(2-Methylpropionyl)-dihydrolipoamide + CO2 | cytosol | 1.2.4.4 | blr:BRLA_c017250 or vbl:L21SP4_02476 or sta:STHERM_c19760 or bce:BC4158 or bcb:BCB4264_A4272 | -
2-oxoisovalerate dehydrogenase, putative / 3-methyl-2-oxobutanoate dehydrogenase, putative / branched-chain alpha-keto acid dehydrogenase E1 alpha subunit, putative | 2-Oxo-3-methylvalerate + H+ + Lipoamide <-> S-(2-Methylbutanoyl)-dihydrolipoamide + CO2 | cytosol | 1.2.4.4 | blr:BRLA_c017250 or vbl:L21SP4_02476 or sta:STHERM_c19760 or bce:BC4158 or bcb:BCB4264_A4272 | -
Dihydrolipoyllysine-Residue (2-Methylpropanoyl)Transferase, 2-Methylbutanoyl-Coa Forming | CoA + S-(2-Methylbutanoyl)-dihydrolipoamide <-> 2-Methylbutyryl-CoA + Dihydrolipoamide | cytosol | 2.3.1.168 | bcr:BCAH187_A4290 | -
2-Methyl-3-oxopropanoate:NAD+ oxidoreductase (CoA-propanoylating) | 3-Oxo-2-methylpropanoate + NAD + CoA <-> NADH + CO2 + Propionyl-CoA | cytosol | 1.2.1.27 | ban:BA_2354 | -
Malate Oxidase | O2 + L-Malate -> H2O2 + Oxaloacetate | cytosol | 1.1.3.3 | bwd:CT694_15880 | -
Protein N6 Octanoyl Lysine Sulfur Sulfurtransferase | 2 S + Protein N6-(octanoyl)lysine + S-Adenosyl-L-methionine <-> L-Methionine + H+ + 5'-Deoxyadenosine + Protein N6-(lipoyl)lysine | cytosol | - | ban:BA_5205 | -
Acetaldehyde oxime hydro-lyase | Aldoxime <-> R-CN + H2O | cytosol | 4.99.1.5 | noh:G5V57_16060 | -
Udp-N-Acetyl-D-Galactosamine:D-Glucuronyl-N-Acetyl-1,3-Beta-D-Galactosaminylproteoglycan Beta-1,4-N-Acetylgalactosaminyltransferase | D-Glucuronyl-N-acetyl-1,3-beta-D-galactosaminylproteoglycan + UDP-N-acetyl-D-galactosamine <-> N-Acetyl-beta-D-galactosaminyl-1,4-beta-D-glucuronyl-N-acetyl-1,3- beta-D-galactosaminylproteoglycan + UDP | cytosol | 2.4.1.175 | this:HZT40_01845 or ag:BAC00523 | -
Cofactor Pool | 0.005 Mn2+ + 0.005 Na+ + 0.005 Ca2+ + 0.005 K+ + 0.005 BIOT + 0.005 PAN + 0.005 Pyridoxol + 0.005 Folate + 0.005 Nicotinamide + 0.005 ABEE + 0.005 Riboflavin + 0.005 Thiamin + 0.005 Co2+ + 0.005 Mg + 0.005 Fe2+ + 0.005 Cl- + 0.005 Acetyl-CoA + 0.0005 CoA + 0.0005 FAD + 0.005 NAD + 0.005 NADH + 0.005 NADP + 0.005 NADPH + 0.005 ATP + 0.005 ADP + 0.5 Phosphate + 0.005 PPi + 0.005 GTP + 0.005 GDP -> Cofactor Pool | cytosol | - | - | -
Teichoic acid biosynthesis | N-Acetyl-beta-D-mannosaminyl-1,4-N-acetyl-D- glucosaminyldiphosphoundecaprenol + CDPglycerol -> Teichoic acid + CMP | cytosol | - | - | -
Gram positive cell wall biosynthesis | 0.05 Teichoic acid + 1.5 generic peptidoglycan (mass) -> Cell Wall polymer | cytosol | - | - | -
palmitoyl-UDP-glucosyltransferase (monoglucosyl) | 1,2-Diacyl-sn-glycerol dihexadecanoyl + UDP-glucose <-> Monoglucosyl-1,2 dipalmitoylglycerol + UDP | cytosol | - | - | -
palmitoyl-UDP-glucosyltransferase (diglucosyl) | UDP-glucose + Monoglucosyl-1,2 dipalmitoylglycerol <-> UDP + Diglucosyl-1,2 dipalmitoylglycerol | cytosol | - | - | -
alcohol dehydrogenase [NAD(P)+] | NAD + H+ + Fenchyl alcohol <-> NADH + (R)-(+)-Citronellal | cytosol | 1.1.1.71 | - | -
Aldehyde Dehydrogenase [Nad(P)+] | H2O + NAD + (R)-(+)-Citronellal <-> Decanoate + NADH | cytosol | 1.2.1.5 | - | -
myristoyl-UDP-glucosyltransferase (monoglucosyl) | UDP-glucose + 1,2-Diacyl-sn-glycerol ditetradecanoyl <-> UDP + Monoglucosyl-1,2 dimyristoylglycerol | cytosol | - | - | -
myristoyl-UDP-glucosyltransferase (diglucosyl) | UDP-glucose + Monoglucosyl-1,2 dimyristoylglycerol <-> UDP + Diglucosyl-1,2 dimyristoylglycerol | cytosol | - | - | -
diacylglycerol kinase (n-C16:0) | ATP + 1,2-Diacyl-sn-glycerol dihexadecanoyl <-> ADP + 1,2-dihexadecanoyl-sn-glycerol 3-phosphate | cytosol | 2.7.1.107 | - | -
CDP-diacylglycerol synthetase (n-C16:0) | 1,2-dihexadecanoyl-sn-glycerol 3-phosphate + CTP <-> CDP-1,2-dihexadecanoylglycerol + PPi + H+ | cytosol | 2.7.7.41 | - | -
Sodium Pump | H2O [extracellular] + ATP [cytosol] + 2 K+ [extracellular] + 3 Na+ [extracellular] <-> ADP [cytosol] + Phosphate [cytosol] + H+ [cytosol] + 2 K+ [cytosol] + 3 Na+ [cytosol] | several | 3.6.3.9, 7.2.2.l | - | -
DNA replication | dATP + 0.5 dCTP + TTP + 0.5 dGTP + 4 ATP + H2O -> DNA replication + 4 ADP + 4 Phosphate + PPi | cytosol | - | - | -
Peptidoglycan synthesis | Undecaprenyl-diphospho-N-acetylmuramoyl-(N-acetylglucosamine)-L-alanyl-gamma-D-glutamyl-L-lysyl-D-alanyl-D-alanine + Undecaprenyl-diphospho-N-acetylmuramoyl--N-acetylglucosamine-L-ala-D-glu-meso-2-6-diaminopimeloyl-D-ala-D-ala + 4 ATP + H2O -> generic peptidoglycan (mass) + Bactoprenyl diphosphate + 0.5 D-Alanine + 4 ADP + 4 Phosphate | cytosol | - | - | -
RNA transcription | 0.5 CTP + 0.5 UTP + 2 ATP + 0.5 GTP + H2O -> RNA transcription + 2 ADP + 2 Phosphate + PPi | cytosol | - | - | -
Decanoyl-Coa Hydrolase | H2O + Decanoyl-CoA -> CoA + H+ + Decanoate | cytosol | 3.1.2.2 | - | -
Nitrite:(acceptor) oxidoreductase | Nitrite + H2O + 2 Cytochrome c3+ <-> Nitrate + 3 H+ + 2 Cytochrome c2+ | cytosol | 1.7.99.4 | btro:FJR70_08960 or bce:BC2121 or bcg:BCG9842_B3180 or mtu:Rv1736c | -
Cytochrome C Oxidase | O2 + 4 H+ + 4 Cytochrome c2+ <-> 2 H2O + 4 Cytochrome c3+ | cytosol | 1.7.2.1, 1.9.3.1 | bwd:CT694_21200 or bce:BC3943 or hhy:Halhy_4875 or bca:BCE_3989 or dex:HWD60_17585 | -
biotin carboxylase | ATP + H2CO3 + Holo-[carboxylase] <-> Carboxybiotin-carboxyl-carrier protein + ADP + Phosphate + H+ | cytosol | 6.3.4.14 | bwd:CT694_22530 or bcz:BCE33L2286 | -
Acetyl-Coa Carboxylase (Biotin-Dependent) | Acetyl-CoA + Carboxybiotin-carboxyl-carrier protein <-> Malonyl-CoA + Holo-[carboxylase] | cytosol | 6.4.1.2 | bca:BCE_4732 or bcf:bcf_23040 | -

Genes: sgn:SGRA_0649, rva:Rvan_3095, ceg:D0C16_11940, zga:ZOBELLIA_4475, smaz:LH19_02570, hyf:DTO96_102071, btro:FJR70_08960, bce:BC2121, bcg:BCG9842_B3180, mtu:Rv1736c, bal:BACI_c18090, bwd:CT694_25095, bar:GBAA_0485, bmyc:DJ92_2285, bwd:CT694_04990, bcb:BCB4264_A2300, bcf:bcf_18050, bcef:BcrFT9_00808, bcy:Bcer98_3789, btf:YBT020_06015, btl:BALH_4889, bww:bwei_5723, pshi:SAMEA2665130_2741, asm:MOUSESFB_0218, btm:MC28_0728, non:NOS3756_29020, bcy:Bcer98_3768, btf:YBT020_15410, bcef:BcrFT9_02823, bwe:BcerKBAB4_2909, ban:BA_2594, bwd:CT694_00860, bcf:bcf_04610, bcz:BCE33L4930, bcef:BcrFT9_00807, bcz:BCE33L2195, roc:HF520_02550, bai:BAA_5501, beo:BEH_23140, btro:FJR70_05140, ban:BA_3893, dov:DSCO28_44340, bwd:CT694_14685, bcy:Bcer98_3449, gtn:GTNG_0869, bwd:CT694_17360, bwd:CT694_04875, hch:HCH_02886, bcer:BCK_22205, bcz:BCE33L2342, vei:Veis_0353, lagg:B0E33_10030, bwd:CT694_11220, fbt:D770_25305, bcef:BcrFT9_03489, bha:BH2891, bca:BCE_0561, pvo:PVOR_15034, bwe:BcerKBAB4_0257, bwd:CT694_29260, bcg:BCG9842_B5373, btl:BALH_4766, llm:llmg_0247, bcz:BCE33L4139, fph:Fphi_1863, gtl:EP073_00665, pht:BLM14_10260, wsu:WS0344, spdr:G6053_08990, ric:BA173_06285, afl:Aflv_1936, kst:KSMBR1_1896, ahs:AHALO_1290, jal:BZG29_10275, tjr:TherJR_1765, eaa:I862_02625, rbh:B4966_01130, mev:Metev_1159, mpz:Marpi_0688, cpaf:C6V80_04745, mls:MSLAZ_1145, tmai:FVE67_04085, geo:Geob_2621, nap:C3L23_05350, scl:sce2847, daf:Desaf_1648, abq:ABAZ39_19490, sphn:BV902_20090, dgg:DGI_2473, mfz:AOB57_012800, dba:Dbac_1483, msz:MSSIH_1362, mmaz:MmTuc01_3093, thet:F1847_02820, pcm:AY601_2202, ren:EF513_01335, btf:YBT020_15755, bcx:BCA_4993, hmc:HYPMC_1765, dat:HRM2_10850, pri:PRIO_2916, bwd:CT694_24610, kst:KSMBR1_2007, bcg:BCG9842_B0363, ban:BA_0067, bwd:CT694_29040, cml:BN424_58, pfla:Pflav_073950, cbut:ATN24_11125, bcr:BCAH187_A1954, bcr:BCAH187_A3528, btk:BT9727_0165, reh:H16_B1699, bcz:BCE33L3221, bca:BCE_2604, bcx:BCA_2306, bpe:BP0777, ene:ENT_01630, trb:HB776_18375, bcef:BcrFT9_02038, bwd:CT694_08495, dto:TOL2_C24950, cni:Calni_0967, dap:Dacet_1529, barc:AOA65_1904, mfo:Metfor_0144, atm:ANT_22050, btf:YBT020_07680, bcv:Bcav_2396, bcz:BCE33L3128, bmyo:BG05_2706, bcq:BCQ_4775, bcz:BCE33L3002, carg:RSJ17_07535, law:LACWKB8_1678, dgi:Desgi_2643, plen:EIM92_23475, mmw:Mmwyl1_0493, vct:JV59_32675, bwd:CT694_27980, bwd:CT694_09905, btk:BT9727_0771, bcr:BCAH187_A1556, ban:BA_1418, btf:YBT020_09665, ban:BA_4184, ban:BA_4183, ppd:Ppro_1027, ebw:BWG_0239, aja:AJAP_01980, sld:T261_0279, btk:BT9727_1176, bty:Btoyo_0767, ban:BA_2831, pbor:BSF38_00473, bic:LMTR13_09660, proc:Ptc2401_01878, btt:HD73_4560, scot:HBA18_16695, psm:PSM_A1198, sks:FCN78_13890, sbz:A464_1722, zdf:AN401_00140, salh:HMF8227_02526, mad:HP15_p187g91, bty:Btoyo_2013, bcf:bcf_04385, bwd:CT694_25545, bcf:bcf_14775, rsa:RSal33209_0845, bal:BACI_c11930, bcz:BCE33L0611, bcg:BCG9842_B4601, bcu:BCAH820_0758, bcg:BCG9842_B4602, bbe:BBR47_19760, micg:GJV80_01630, cthm:CFE_0367, gar:AOZ07_04790, sbh:SBI_02740, amyy:YIM_39670, ban:BA_3909, bwd:CT694_20335, pmob:HG718_01310, nmv:NITMOv2_0338, rpd:RPD_1153, ctyk:CTK_C12920, rpc:RPC_4017, btc:CT43_CH1352, ban:BA_1483, ols:Olsu_1422, btm:MC28_3379, bcer:BCK_18225, bkw:BkAM31D_16310, ban:BA_4181, bwd:CT694_22410, grc:GI584_10235, btk:BT9727_2536, bwd:CT694_18345, gtm:GT3921_16030, btt:HD73_3890, bca:BCE_1339, bwd:CT694_21200, bce:BC3943, hhy:Halhy_4875, bca:BCE_3989, dex:HWD60_17585, bwd:CT694_22530, bcz:BCE33L2286, play:DNR44_016845, btb:BMB171_C2740, now:GBF35_11770, blr:BRLA_c017250, vbl:L21SP4_02476, sta:STHERM_c19760, bce:BC4158, bcb:BCB4264_A4272, bal:BACI_c34120, clt:CM240_0848, tpx:Turpa_0338, thio:AYJ59_03215, ban:BA_4647, psf:PSE_3210, rhj:HZY79_12550, efal:FH779_11850, btk:BT9727_4489, slg:SLGD_00356, bwd:CT694_23410, cbf:CLI_2250, ban:BA_5441, bca:BCE_4732, bcf:bcf_23040, bcr:BCAH187_A4290, bce:BC4353, ban:BA_2354, bwd:CT694_15880, ban:BA_5205, noh:G5V57_16060, this:HZT40_01845, ag:BAC00523